UDP-alpha-D-glucuronate biosynthesis in Cinclus mexicanus

Class: Nucleotide-sugar biosynthesis. Proteins placed by automatic annotation (unreviewed entries).

Sub-pathway: UDP-alpha-D-glucuronate from UDP-alpha-D-glucose
Step 1 of 1: UDP-glucose 6-dehydrogenase (EC 1.1.1.22). Genes: Ugdh (CINMEX_R09624, A0A7L2JPI7)
  UDP-alpha-D-glucose + 2 NAD(+) + H2O = UDP-alpha-D-glucuronate + 2 NADH + 3 H(+) [RHEA:23596]
